A KEGG organism pathway
Organism: Mariniflexile litorale (Prokaryotes > Bacteria > Bacteroidota > Mariniflexile)
Projected from a reference pathway through KEGG orthologs, so not all of it need apply to this organism.
Only part of this genome's gene assignments is listed here.

Reactions
D-Glucose 1-phosphate => dTDP-glucose. dTTP + D-Glucose 1-phosphate <=> Diphosphate + dTDP-glucose (R02328, EC 2.7.7.24). Catalysed by glucose-1-phosphate thymidylyltransferase: QLS71_006640, rfbA (QLS71_006895), rfbA (QLS71_016770).
dTDP-glucose => dTDP-4-oxo-6-deoxy-D-glucose. dTDP-glucose <=> dTDP-4-oxo-6-deoxy-D-glucose + H2O (R06513, EC 4.2.1.46). Catalysed by dTDP-glucose 4,6-dehydratase: QLS71_006775, rfbB (QLS71_006900), rfbB (QLS71_016760).

The pathway described above: Acarbose and validamycin biosynthesis - Mariniflexile litorale
KEGG pathway mlil00525
Class: Metabolism > Biosynthesis of other secondary metabolites
